Pathway: Mismatch repair - Blautia obeum
KEGG pathway rob03430
Organism: Blautia obeum (Prokaryotes > Bacteria > Clostridia > Blautia)
The steps and any description are KEGG's general ones. This genome's genes are matched to them by orthology.
Class: Genetic Information Processing > Replication and repair

## Genes
  CK5_31050: DNA ligase, NAD-dependent [K01972; EC 6.5.1.2]
  CK5_35020: DNA polymerase III catalytic subunit, DnaE type [K02337; EC 2.7.7.7]
  CK5_11010: DNA polymerase III, beta subunit [K02338; EC 2.7.7.7]
  CK5_11180: hypothetical protein [K02341; EC 2.7.7.7]
  CK5_02570: DNA polymerase III, subunits gamma and tau [K02343; EC 2.7.7.7]
  CK5_06080: single-strand binding protein [K03111]
  CK5_35410: single-strand binding protein [K03111]
  CK5_26790: DNA mismatch repair protein MutL [K03572]
  CK5_06830: exodeoxyribonuclease VII, large subunit [K03601; EC 3.1.11.6]
  CK5_06840: Exonuclease VII small subunit [K03602; EC 3.1.11.6]
  CK5_06690: Superfamily I DNA and RNA helicases [K03657; EC 5.6.2.4]
  CK5_17830: ATP-dependent DNA helicase PcrA [K03657; EC 5.6.2.4]
  CK5_20210: Superfamily I DNA and RNA helicases [K03657; EC 5.6.2.4]
  CK5_27440: Superfamily I DNA and RNA helicases [K03657; EC 5.6.2.4]
  CK5_03270: DNA mismatch repair protein MutS2 [K07456]
  CK5_09140: single-stranded-DNA-specific exonuclease [K07462; EC 3.1.-.-]
